Chorismate biosynthesis in Rhizorhabdus dicambivorans

Class: Metabolic intermediate biosynthesis. Proteins placed by automatic annotation (unreviewed entries).

Sub-pathway: chorismate from D-erythrose 4-phosphate and phosphoenolpyruvate
Step 2 of 7: 3-dehydroquinate synthase (EC 4.2.3.4). Genes: aroB (COO09_00440, A0A2A4FZB4)
  7-phospho-2-dehydro-3-deoxy-D-arabino-heptonate = 3-dehydroquinate + phosphate [RHEA:21968]
Step 3 of 7: 3-dehydroquinate dehydratase (EC 4.2.1.10). Genes: aroQ (COO09_06815, A0A2A4FZ47)
  3-dehydroquinate = 3-dehydroshikimate + H2O [RHEA:21096]
Step 4 of 7: shikimate dehydrogenase (NADP(+)) (EC 1.1.1.25). Genes: aroE (COO09_04050, A0A2A4G189)
  shikimate + NADP(+) = 3-dehydroshikimate + NADPH + H(+) [RHEA:17737]
Step 5 of 7: shikimate kinase (EC 2.7.1.71). Genes: aroK (COO09_00445, A0A2A4G1Q7)
  shikimate + ATP = 3-phosphoshikimate + ADP + H(+) [RHEA:13121]
Step 6 of 7: 3-phosphoshikimate 1-carboxyvinyltransferase (EC 2.5.1.19). Genes: aroA (COO09_05175, A0A2A4G088)
  3-phosphoshikimate + phosphoenolpyruvate = 5-O-(1-carboxyvinyl)-3-phosphoshikimate + phosphate [RHEA:21256]
Step 7 of 7: chorismate synthase (EC 4.2.3.5). Genes: aroC (COO09_07010, A0A2A4FXW7)
  5-O-(1-carboxyvinyl)-3-phosphoshikimate = chorismate + phosphate [RHEA:21020]
